One subsystem of 2740518.4 (emmamglass/ProbioticsAndWomensHealth), a genome-scale metabolic model of Pseudomonas faucium: 75 reactions and 65 genes.
The model file names no subsystems; reactions are grouped by the subsystem or pathway that their identifiers have in BiGG, VMH, KEGG or MetaCyc, so a group may be only a fragment of its pathway.
The model names genes by KEGG entries, such as nmk:CHR53_23625. These are probably homologs, not this organism's own genes.

1. 2',3'-Cyclic UMP 3'-nucleotidohydrolase, EC 3.1.4.16
   2',3'-Cyclic UMP + H2O <=> 3'-UMP + H+  (cytosol)
   Genes: nmk:CHR53_23625 or vim:GWK91_15975

2. 3'-nucleotidase (3'-UMP), EC 3.1.3.6
   H2O + 3'-UMP => Phosphate + Uridine  (cytosol)
   Genes: nmk:CHR53_23625 or vim:GWK91_15975

3. ITP:uridine 5'-phosphotransferase, EC 2.7.1.48
   ITP + Uridine <=> H+ + IDP + UMP  (cytosol)
   Genes: dva:DAD186_15460

4. ITP:cytidine 5'-phosphotransferase, EC 2.7.1.48
   ITP + Cytidine <=> CMP + H+ + IDP  (cytosol)
   Genes: dva:DAD186_15460

5. Rxnqt-4150, EC 3.1.3.5
   H2O + UMP => Uridine + Phosphate  (cytosol)
   Genes: nmk:CHR53_23625 or ppf:Pput_0274 or dba:Dbac_1176 or ppw:PputW619_2065 or hip:CGSHiEE_04680 or bana:BARAN1_0251 or mdv:C5Q96_06450 or ppw:PputW619_4055 or vim:GWK91_15975

6. dUTP:uridine 5'-phosphotransferase, EC 2.7.1.48
   Uridine + dUTP <=> H+ + UMP + dUDP  (cytosol)
   Genes: dva:DAD186_15460

7. Ump Kinase, EC 2.7.4.14, 2.7.4.22, 2.7.4.4
   ATP + H+ + UMP <=> ADP + UDP  (cytosol)
   Genes: ppw:PputW619_1378 or ppw:PputW619_4080

8. dGTP:uridine 5'-phosphotransferase, EC 2.7.1.48
   dGTP + Uridine <=> H+ + UMP + dGDP  (cytosol)
   Genes: dva:DAD186_15460

9. GTP:uridine 5'-phosphotransferase, EC 2.7.1.48
   GTP + Uridine <=> GDP + H+ + UMP  (cytosol)
   Genes: dva:DAD186_15460

10. UTP:uridine 5'-phosphotransferase, EC 2.7.1.48
   UTP + Uridine <=> UDP + H+ + UMP  (cytosol)
   Genes: dva:DAD186_15460

11. dCTP:uridine 5'-phosphotransferase, EC 2.7.1.48
   Uridine + dCTP <=> H+ + UMP + dCDP  (cytosol)
   Genes: dva:DAD186_15460

12. dTTP:uridine 5'-phosphotransferase, EC 2.7.1.48
   Uridine + TTP <=> H+ + UMP + dTDP  (cytosol)
   Genes: dva:DAD186_15460

13. ATP:uridine 5'-phosphotransferase, EC 2.7.1.48
   ATP + Uridine <=> ADP + H+ + UMP  (cytosol)
   Genes: dva:DAD186_15460

14. dATP:uridine 5'-phosphotransferase, EC 2.7.1.48
   dATP + Uridine <=> H+ + UMP + dADP  (cytosol)
   Genes: dva:DAD186_15460

15. dATP:cytidine 5'-phosphotransferase, EC 2.7.1.48
   dATP + Cytidine <=> CMP + H+ + dADP  (cytosol)
   Genes: dva:DAD186_15460

16. Dtdp Phosphotransferase, EC 2.7.4.6
   dTDP + ATP <=> TTP + ADP  (cytosol)
   Genes: ppg:PputGB1_0892

17. dTTP:cytidine 5'-phosphotransferase, EC 2.7.1.48
   TTP + Cytidine <=> CMP + H+ + dTDP  (cytosol)
   Genes: dva:DAD186_15460

18. Thymidylate Kinase, EC 2.7.4.12, 2.7.4.13, 2.7.4.9
   ATP + H+ + dTMP <=> ADP + dTDP  (cytosol)
   Genes: ppun:PP4_38690 or sure:SporoP32a_09775

19. 2'-Deoxycytidine diphosphate:oxidized-thioredoxin 2'-oxidoreductase, EC 1.17.4.1
   CDP + trdrd <=> dCDP + H2O + trdox  (cytosol)
   Genes: ppw:PputW619_1191 or ppw:PputW619_1192

20. Dcdp Phosphotransferase, EC 2.7.4.6
   ATP + dCDP <=> ADP + dCTP  (cytosol)
   Genes: ppg:PputGB1_0892

21. Dctp Deaminase, EC 3.5.4.13
   dCTP + H2O + H+ <=> dUTP + NH3  (cytosol)
   Genes: ppw:PputW619_1129

22. Dutp Pyrophosphatase, EC 3.6.1.19, 3.6.1.23
   H2O + dUTP => PPi + 2 H+ + dUMP  (cytosol)
   Genes: psv:PVLB_25040 or cst:CLOST_0588 or ppun:PP4_51650 or apo:Arcpr_1850 or pbq:C3V37_07720

23. 5'-Nucleotidase (Dump), EC 3.1.3.5
   dUMP + H2O => Deoxyuridine + Phosphate  (cytosol)
   Genes: nmk:CHR53_23625 or ppf:Pput_0274 or dba:Dbac_1176 or ppw:PputW619_2065 or hip:CGSHiEE_04680 or bana:BARAN1_0251 or mdv:C5Q96_06450 or ppw:PputW619_4055 or vim:GWK91_15975

24. deoxyuridine:orthophosphate 2-deoxy-D-ribosyltransferase, EC 2.4.2.1, 2.4.2.23, 2.4.2.3
   Phosphate + Deoxyuridine <=> Uracil + deoxyribose-1-phosphate  (cytosol)
   Genes: apv:Apar_0977

25. UMP diphosphorylase, EC 2.4.2.9
   Uracil + PRPP => UMP + PPi + H+  (cytosol)
   Genes: pmos:O165_027780 or ppw:PputW619_0467

26. Uracil,Fmnh2:Oxygen Oxidoreductase (Uracil Hydroxylating, Ring-Opening), EC 1.14.99.46
   O2 + Uracil + FMNH2 => (2Z)-3-(carbamoylamino)prop-2-eneperoxoic acid + FMN  (cytosol)
   Genes: ppg:PputGB1_2213 or bop:AXW83_15615

27. 5,6-Dihydrouracil:NAD+ oxidoreductase, EC 1.3.1.1
   NAD + Hydrouracil <=> NADH + H+ + Uracil  (cytosol)
   Genes: ppg:PputGB1_3639 or pmos:O165_005885

28. Uridine:Phosphate Alpha-D-Ribosyltransferase, EC 2.4.2.2, 2.4.2.3
   Phosphate + Uridine <=> Uracil + Ribose 1-phosphate  (cytosol)
   Genes: ppw:PputW619_3567

29. Cytidine:orthophosphate alpha-D-ribosyltransferase, EC 2.4.2.2
   Cytosine + Ribose 1-phosphate => Phosphate + Cytidine  (cytosol)
   Genes: ppw:PputW619_3567

30. dCTP:cytidine 5'-phosphotransferase, EC 2.7.1.48
   dCTP + Cytidine <=> CMP + H+ + dCDP  (cytosol)
   Genes: dva:DAD186_15460

31. Cytidylate Kinase, EC 2.7.4.14, 2.7.4.25
   ATP + H+ + dCMP <=> ADP + dCDP  (cytosol)
   Genes: ppw:PputW619_1378

32. dCDP nucleotidohydrolase, EC 3.6.1.12, 3.6.1.6
   H2O + dCDP => Phosphate + 2 H+ + dCMP  (cytosol)
   Genes: ppun:PP4_47220 or tgr:Tgr7_0591

33. 5'-Nucleotidase (Dcmp), EC 3.1.3.-, 3.1.3.5
   dCMP + H2O => Deoxycytidine + Phosphate  (cytosol)
   Genes: nmk:CHR53_23625 or ppf:Pput_0274 or dba:Dbac_1176 or ppw:PputW619_2065 or hip:CGSHiEE_04680 or bana:BARAN1_0251 or mdv:C5Q96_06450 or ppw:PputW619_4055 or vim:GWK91_15975

34. UTP:cytidine 5'-phosphotransferase, EC 2.7.1.48
   UTP + Cytidine <=> UDP + CMP + H+  (cytosol)
   Genes: dva:DAD186_15460

35. dUTP:cytidine 5'-phosphotransferase, EC 2.7.1.48
   dUTP + Cytidine <=> CMP + H+ + dUDP  (cytosol)
   Genes: dva:DAD186_15460

36. 2'-Deoxyuridine 5'-diphosphate:oxidized-thioredoxin, EC 1.17.4.1
   UDP + trdrd <=> dUDP + H2O + trdox  (cytosol)
   Genes: ppw:PputW619_1191 or ppw:PputW619_1192

37. Dudp Phosphotransferase, EC 2.7.4.6
   ATP + dUDP <=> ADP + dUTP  (cytosol)
   Genes: ppg:PputGB1_0892

38. ATP:dUMP phosphotransferase, EC 2.7.4.4, 2.7.4.9
   ATP + H+ + dUMP <=> ADP + dUDP  (cytosol)
   Genes: ppun:PP4_38690 or sure:SporoP32a_09775

39. Thioredoxin Reductase (Nadph), EC 1.6.4.5, 1.8.1.9
   NADPH + H+ + trdox <=> NADP + trdrd  (cytosol)
   Genes: mhib:MHIB_16910 or ipo:Ilyop_2474 or git:C6V83_10585 or acti:UA75_19430 or dov:DSCO28_35920 or fae:FAES_1152

40. dGTP:cytidine 5'-phosphotransferase, EC 2.7.1.48
   dGTP + Cytidine <=> CMP + H+ + dGDP  (cytosol)
   Genes: dva:DAD186_15460

41. ATP:cytidine 5'-phosphotransferase, EC 2.7.1.-, 2.7.1.213, 2.7.1.48
   ATP + Cytidine <=> ADP + CMP + H+  (cytosol)
   Genes: dva:DAD186_15460

42. GTP:cytidine 5'-phosphotransferase, EC 2.7.1.-, 2.7.1.48
   GTP + Cytidine <=> GDP + CMP + H+  (cytosol)
   Genes: dva:DAD186_15460

43. Thymidine:Phosphate Deoxy-Alpha-D-Ribosyltransferase, EC 2.4.2.2, 2.4.2.4
   Phosphate + Thymidine <=> deoxyribose-1-phosphate + Thymine  (cytosol)
   Genes: ppw:PputW619_3567

44. 5-Methylcytosine aminohydrolase, EC 3.5.4.1
   5-Methylcytosine + H2O + H+ <=> Thymine + NH3  (cytosol)
   Genes: ppw:PputW619_3228 or pen:PSEEN3598 or ppw:PputW619_2210

45. 5,6-Dihydrothymine:NAD+ oxidoreductase, EC 1.3.1.1
   Dihydrothymine + NAD <=> NADH + H+ + Thymine  (cytosol)
   Genes: ppg:PputGB1_3639 or pmos:O165_005885

46. 5,10-Methylenetetrahydrofolate:dUMP C-methyltransferase, EC 2.1.1.45
   5-10-Methylenetetrahydrofolate + dUMP => dTMP + Dihydrofolate  (cytosol)
   Genes: pen:PSEEN5234

47. 5'-nucleotidase (dTMP), EC 3.1.3.35, 3.1.3.5
   dTMP + H2O => Thymidine + Phosphate  (cytosol)
   Genes: nmk:CHR53_23625 or ppf:Pput_0274 or dba:Dbac_1176 or ppw:PputW619_2065 or hip:CGSHiEE_04680 or bana:BARAN1_0251 or mdv:C5Q96_06450 or ppw:PputW619_4055 or vim:GWK91_15975

48. dCTP nucleotidohydrolase, EC 3.6.1.12, 3.6.1.65, 3.6.1.9
   dCTP + H2O => PPi + 2 H+ + dCMP  (cytosol)
   Genes: ppun:PP4_47220 or tgr:Tgr7_0591

49. Cytidine-5'-Monophosphate Phosphohydrolase, EC 3.1.3.5, 3.1.3.91
   H2O + CMP => Cytidine + Phosphate  (cytosol)
   Genes: nmk:CHR53_23625 or ppf:Pput_0274 or dba:Dbac_1176 or ppw:PputW619_2065 or hip:CGSHiEE_04680 or bana:BARAN1_0251 or mdv:C5Q96_06450 or ppw:PputW619_4055 or vim:GWK91_15975

50. 2',3'-Cyclic CMP 3'-nucleotidohydrolase, EC 3.1.4.16
   2',3'-Cyclic CMP + H2O <=> 3'-CMP + H+  (cytosol)
   Genes: nmk:CHR53_23625 or vim:GWK91_15975

51. 3'-nucleotidase (3'-cMP), EC 3.1.3.6
   H2O + 3'-CMP => Phosphate + Cytidine  (cytosol)
   Genes: nmk:CHR53_23625 or vim:GWK91_15975

52. 3-Hydroxypropionate:Nadp+ Oxidoreductase, EC 1.1.1.-, 1.1.1.298
   Hydracrylic acid + NADP <=> NADPH + H+ + 3-Oxopropanoate  (cytosol)
   Genes: ppuh:B479_02925 or paut:Pdca_35640 or hqi:H9L05_18925

53. ATP:UDP phosphotransferase, EC 2.7.4.6
   ATP + UDP <=> ADP + UTP  (cytosol)
   Genes: ppg:PputGB1_0892

54. CTP aminohydrolase, EC 3.5.4.13
   H2O + CTP + H+ <=> UTP + NH3  (cytosol)
   Genes: ppw:PputW619_1129

55. CTP synthase, EC 6.3.4.2
   H2O + ATP + L-Glutamine + UTP => ADP + Phosphate + L-Glutamate + CTP + 2 H+  (cytosol)
   Genes: ppt:PPS_1204 or hhm:BN341_18130

56. ATP:CDP phosphotransferase, EC 2.7.4.6
   ATP + CDP <=> ADP + CTP  (cytosol)
   Genes: ppg:PputGB1_0892

57. Ctp Diphosphohydrolase (Diphosphate-Forming), EC 3.6.1.-, 3.6.1.65, 3.6.1.8
   CTP + H2O => PPi + CMP + 2 H+  (cytosol)
   Genes: psv:PVLB_05990

58. Utp:Ammonia Ligase (Adp-Forming), EC 6.3.4.2
   ATP + NH3 + UTP => ADP + Phosphate + CTP + 2 H+  (cytosol)
   Genes: ppt:PPS_1204 or hhm:BN341_18130

59. Uridine triphosphate pyrophosphohydrolase, EC 3.6.1.19, 3.6.1.8
   H2O + UTP => PPi + 2 H+ + UMP  (cytosol)
   Genes: psv:PVLB_05990

60. Atp:2'-Deoxy-5-Hydroxymethylcytidine-5'-Diphosphate Phosphotransferase, EC 2.7.4.6
   2'-Deoxy-5-hydroxymethylcytidine-5'-diphosphate + ATP <=> 2'-Deoxy-5-hydroxymethylcytidine-5'-triphosphate + ADP  (cytosol)
   Genes: ppg:PputGB1_0892

61. Cytidylate Kinase, EC 2.7.4.14, 2.7.4.25
   ATP + CMP + H+ <=> ADP + CDP  (cytosol)
   Genes: ppw:PputW619_1378

62. CARBPSYN-RXN, EC 6.3.5.5
   H2O + 2 ATP + L-Glutamine + H2CO3 => 2 ADP + Phosphate + L-Glutamate + 2 H+ + Carbamoylphosphate  (cytosol)
   Genes: haxi:HAALTHF_04080n or ppg:PputGB1_4725 or ppw:PputW619_0709

63. ASPCARBTRANS-RXN, EC 2.1.3.2
   Carbamoylphosphate + L-Aspartate => N-Carbamoyl-L-aspartate + Phosphate + H+  (cytosol)
   Genes: ppg:PputGB1_5048

64. Dihydroorotase, EC 3.5.2.3
   H+ + N-Carbamoyl-L-aspartate <=> H2O + S-Dihydroorotate  (cytosol)
   Genes: pput:L483_26030 or psv:PVLB_02185

65. (S)-Dihydroorotate:Nad+ Oxidoreductase, EC 1.3.1.14, 1.3.3.2
   S-Dihydroorotate + NAD <=> Orotate + NADH + H+  (cytosol)
   Genes: dpm:FNV33_07795

66. OPRT, EC 2.4.2.10
   PPi + H+ + Orotidylic acid <=> PRPP + Orotate  (cytosol)
   Genes: ppx:T1E_4706

67. (S)-dihydroorotate:quinone oxidoreductase, EC 1.3.5.2
   S-Dihydroorotate + Chinone <=> Orotate + Quinol  (cytosol)
   Genes: ppg:PputGB1_1606

68. Cytidine-5'-Monophosphate Phosphoribohydrolase, EC 3.2.2.10
   H2O + CMP <=> Cytosine + alpha-D-Ribose 5-phosphate  (cytosol)
   Genes: pao:Pat9b_3110 or ppw:PputW619_2241

69. Cytosine aminohydrolase, EC 3.5.4.1
   Cytosine + H2O + H+ => NH3 + Uracil  (cytosol)
   Genes: ppw:PputW619_3228 or pen:PSEEN3598 or ppw:PputW619_2210

70. Dihydropyrimidinase, EC 3.5.2.2
   Hydrouracil + H2O <=> H+ + 3-Ureidopropanoate  (cytosol)
   Genes: ppg:PputGB1_3638

71. Beta-ureidopropionase, EC 3.5.1.6
   3-Ureidopropanoate + H2O + 2 H+ => CO2 + NH3 + beta-Alanine  (cytosol)
   Genes: ppi:YSA_06279 or ppw:PputW619_1838 or ppg:PputGB1_2034

72. 5,6-Dihydrothymine amidohydrolase, EC 3.5.2.2
   Dihydrothymine + H2O <=> 3-Ureidoisobutyrate + H+  (cytosol)
   Genes: ppg:PputGB1_3638

73. 3-Ureidoisobutyrate amidohydrolase, EC 3.5.1.6
   3-Ureidoisobutyrate + H2O + 2 H+ => CO2 + NH3 + L-3-Amino-isobutyrate  (cytosol)
   Genes: ppi:YSA_06279 or ppw:PputW619_1838 or ppg:PputGB1_2034

74. ODCase, EC 4.1.1.23
   Orotidylic acid + H+ => CO2 + UMP  (cytosol)
   Genes: ppw:PputW619_1417

75. Udpglucose Pyrophosphohydrolase, EC 3.6.1.45, 3.6.1.8, 3.6.1.9
   H2O + UDP-glucose => 2 H+ + Glucose-1-phosphate + UMP  (cytosol)
   Genes: psv:PVLB_05990

Subsystem: Pyrimidine metabolism